Organism: Oryza sativa Kitaake
Source: MapMan bin assignment (PLAZA 5.0)

Regulatory protein (2):
OsKitaake02g054300, OsKitaake06g248200

MapMan bin: Cell cycle organisation > mitosis and meiosis > sister chromatid separation > meiosis II spindle orientation
Identifier: 13.3.4.6
Parent bin: Cell cycle organisation > mitosis and meiosis > sister chromatid separation
Child terms with annotated genes: Cell cycle organisation > mitosis and meiosis > sister chromatid separation > meiosis II spindle orientation > regulatory protein (JASON) (2)
